Pathway: Folate transport and metabolism - Bacterioplanes sanyensis
KEGG pathway bsan04981
Organism: Bacterioplanes sanyensis (Prokaryotes > Bacteria > other Gammaproteobacteria > Bacterioplanes)
Derived from the reference map by orthology, which does not show that the pathway is active here.
Class: Organismal Systems > Digestive system

Genes:
* CHH28_03335: 5-formyltetrahydrofolate cyclo-ligase [K01934; EC 6.3.3.2]
* CHH28_03105: dihydrofolate reductase [K00287; EC 1.5.1.3]
* glyA (CHH28_19140): serine hydroxymethyltransferase [K00600; EC 2.1.2.1]
* CHH28_03095: thymidylate synthase [K00560; EC 2.1.1.45]
* CHH28_14105: methionine synthase [K00548; EC 2.1.1.13]
